Organism: Quercus lobata
Source: MapMan bin assignment (PLAZA 5.0)

Genes assigned to this bin (3):
- LOC115986562 (E3 ubiquitin-protein ligase SDIR1-like)
- QL08p060246
- QL08p060482

MapMan bin: Phytohormone action > abscisic acid > perception and signalling > signal transducer (SDIR1)
Identifier: 11.1.2.5
Parent bin: Phytohormone action > abscisic acid > perception and signalling
